Organism: Stenotrophomonas terrae. Proteins placed by automatic annotation (unreviewed entries).

Member: lipid IVA 3-deoxy-D-manno-octulosonic acid transferase (EC 2.4.99.12). Genes: ABB27_06990 (A0A0R0CHM3)
  lipid IVA (E. coli) + CMP-3-deoxy-beta-D-manno-octulosonate = alpha-Kdo-(2->6)-lipid IVA (E. coli) + CMP + H(+) [RHEA:28066]
Member: 3-deoxy-D-manno-octulosonic acid kinase (EC 2.7.1.166). Genes: kdkA (ABB27_13470, A0A0R0CLE6)
  an alpha-Kdo-(2->6)-lipid IVA + ATP = a 4-O-phospho-alpha-Kdo-(2->6)-lipid IVA + ADP + H(+) [RHEA:74271]

Pathway: LPS core biosynthesis (bacterial outer membrane biogenesis) in Stenotrophomonas terrae.
